Organism: Leptocoma aspasia. Proteins placed by automatic annotation (unreviewed entries).

Sub-pathway: L-methionine from L-homocysteine (MetH route)
Step 1 of 1: methionine synthase (EC 2.1.1.13). Genes: Mtr_1 (LEPASP_R10975, A0A7L0VEI5)
  (6S)-5-methyl-5,6,7,8-tetrahydrofolate + L-homocysteine = (6S)-5,6,7,8-tetrahydrofolate + L-methionine [RHEA:11172]

Not placed at a step:
Other members. Genes: Bhmt (LEPASP_R05525, A0A7L0V493)

Pathway: L-methionine biosynthesis via de novo pathway (amino-acid biosynthesis) in Leptocoma aspasia.
